MapMan bin: Solute transport > carrier-mediated transport > phosphate transporter (PHT2)
Species: Coffea canephora
Database: MapMan bin assignment (PLAZA 5.0)
Identifier: 24.2.17
Parent bin: Solute transport > carrier-mediated transport

Genes assigned to this bin (1):
- Cc11_g15740
